A KEGG organism pathway
Organism: Dictyostelium discoideum (cellular slime mold) (Eukaryotes > Protists > Amoebozoa > Dictyostelia)
The steps and any description are KEGG's general ones. This genome's genes are matched to them by orthology.

Genes:
  rbbD (DDB_G0282529): WD-40 repeat-containing protein [K10752]
  spyA (DDB_G0285263): O-linked GlcNAc transferase [K09667; EC 2.4.1.255]
  DDB_G0290547: hypothetical protein [K06689; EC 2.3.2.23]
  [EC:2.3.2.23]
  fpaB-2 (DDB_G0273615): cytosolic glycoprotein FP21 [K03094]
  fpaA (DDB_G0269230): cytosolic glycoprotein FP21 [K03094]
  fpaB-1 (DDB_G0273251): cytosolic glycoprotein FP21 [K03094]
  usp7 (DDB_G0276443): peptidase C19 family protein [K11838; EC 3.4.19.12]
  csnk2b (DDB_G0284601): hypothetical protein [K03115]
  wdr68 (DDB_G0275925): WD40 repeat-containing protein [K11805]
  DDB_G0270828: hypothetical protein [K14827]
  wdr5 (DDB_G0287273): WD40 repeat-containing protein [K14963]
  DDB_G0268024: histone deacetylase family protein [K06067; EC 3.5.1.98]

Name of this pathway: Polycomb repressive complex - Dictyostelium discoideum (cellular slime mold)
KEGG pathway ddi03083
Class: Genetic Information Processing > Chromosome
